A KEGG organism pathway
Organism: Massilia violaceinigra (Prokaryotes > Bacteria > Betaproteobacteria > Massilia)
Derived from the reference map by orthology, which does not show that the pathway is active here.
Only part of this genome's gene assignments is listed here.

[Reactions]
- (S)-3-Hydroxy-3-methylglutaryl-CoA => Acetoacetate + Acetyl-CoA. (S)-3-Hydroxy-3-methylglutaryl-CoA <=> Acetyl-CoA + Acetoacetate (R01360, EC 4.1.3.4). Catalysed by hydroxymethylglutaryl-CoA lyase: CR152_01340.
- Acetoacetate <=> (R)-3-Hydroxybutanoate. (R)-3-Hydroxybutanoate + NAD+ <=> Acetoacetate + NADH + H+ (R01361, EC 1.1.1.30). Catalysed by 3-hydroxybutyrate dehydrogenase: CR152_03215.
- Succinate <=> Fumarate. Quinone + Succinate <=> Hydroquinone + Fumarate (R02164, EC 1.3.5.1). Catalysed by succinate dehydrogenase flavoprotein subunit: CR152_16910; succinate dehydrogenase iron-sulfur subunit: sdhB (CR152_16915); succinate dehydrogenase cytochrome b subunit: sdhC (CR152_16900); succinate dehydrogenase membrane anchor subunit: sdhD (CR152_16905).
- Pyruvate => (S)-2-Acetolactate. (S)-2-Acetolactate + CO2 <=> 2 Pyruvate (R00226, EC 2.2.1.6). Catalysed by acetolactate synthase I/II/III large subunit: CR152_07965.
- (S)-3-Hydroxybutanoyl-CoA <=> Acetoacetyl-CoA. (S)-3-Hydroxybutanoyl-CoA + NADP+ <=> Acetoacetyl-CoA + NADPH + H+ (R01976, EC 1.1.1.157). Catalysed by 3-hydroxybutyryl-CoA dehydrogenase: CR152_18915.

This pathway is Butanoate metabolism - Massilia violaceinigra.
KEGG pathway mass00650
Class: Metabolism > Carbohydrate metabolism
